Regulon: M569_05389 targets
Species: Genlisea aurea
Database: PlantRegMap
Method: promoter scan with the factor's binding motif, no further support

Genes with the motif in their promoter (426):
M569_01384, M569_15587, M569_03257, M569_05491, M569_06241, M569_11582, M569_02955, M569_04483, M569_08703, M569_14235, M569_14155, M569_05827, M569_07074, M569_02631, M569_16707, M569_04168, M569_09172, M569_14817, M569_16405, M569_14926, M569_07361, M569_12861, M569_06180, M569_17301, M569_11827,
M569_08284, M569_03537, M569_09072, M569_10759, M569_00211, M569_12601, M569_09568, M569_16142, M569_13098, M569_05436, M569_16397, M569_15549, M569_13615, M569_02113, M569_01093, M569_07779, M569_05455, M569_08884, M569_11210, M569_10970, M569_15218, M569_16164, M569_00830, M569_16749, M569_03673,
M569_08409, M569_09579, M569_15256, M569_02961, M569_07077, M569_13793, M569_11287, M569_16049, M569_08749, M569_09852, M569_01652, M569_12765, M569_09867, M569_03500, M569_05049, M569_12387, M569_06022, M569_13907, M569_02764, M569_12027, M569_14098, M569_09816, M569_07522, M569_01328, M569_00883,
M569_16460, M569_16474, M569_02400, M569_07107, M569_14689, M569_09150, M569_11989, M569_16473, M569_11003, M569_07089, M569_10448, M569_10088, M569_17269, M569_03774, M569_09720, M569_16452, M569_12738, M569_03488, M569_16581, M569_06846, M569_03354, M569_17192, M569_12334, M569_09135, M569_02419,
M569_17367, M569_07693, M569_11918, M569_09595, M569_16515, M569_16084, M569_13251, M569_12892, M569_08375, M569_15616, M569_07580, M569_00385, M569_14471, M569_03992, M569_15916, M569_14124, M569_02582, M569_04120, M569_05682, M569_03781, M569_11694, M569_07532, M569_11691, M569_15339, M569_05275,
M569_06250, M569_05637, M569_07787, M569_12791, M569_08438, M569_00411, M569_03466, M569_14250, M569_12260, M569_05052, M569_09278, M569_04330, M569_05617, M569_01086, M569_09818, M569_07099, M569_06276, M569_08867, M569_13117, M569_09678, M569_07875, M569_06670, M569_02386, M569_00827, M569_08285,
M569_17696, M569_03524, M569_02421, M569_01656, M569_04879, M569_01044, M569_14075, M569_13582, M569_06791, M569_04238, M569_17071, M569_13428, M569_17728, M569_14066, M569_12398, M569_00282, M569_16071, M569_00297, M569_04979, M569_07692, M569_13081, M569_10646, M569_11415, M569_15661, M569_06240,
M569_09068, M569_16600, M569_06708, M569_04381, M569_05683, M569_01617, M569_03387, M569_17377, M569_17153, M569_05392, M569_01181, M569_10106, M569_03952, M569_02054, M569_07047, M569_04956, M569_13125, M569_07556, M569_15394, M569_16830, M569_05385, M569_05434, M569_15092, M569_04146, M569_08082,
M569_15801, M569_17462, M569_08714, M569_03077, M569_02235, M569_09706, M569_15367, M569_15688, M569_09306, M569_10349, M569_06587, M569_12223, M569_13581, M569_14024, M569_15073, M569_02949, M569_00028, M569_10171, M569_05824, M569_08575, M569_10379, M569_10741, M569_06918, M569_06759, M569_06607,
M569_10571, M569_14676, M569_09835, M569_06455, M569_10446, M569_10140, M569_00860, M569_16755, M569_06230, M569_04417, M569_04897, M569_02496, M569_16160, M569_10615, M569_00798, M569_09507, M569_11259, M569_05586, M569_02478, M569_06629, M569_06213, M569_01548, M569_12575, M569_03772, M569_05221,
M569_17213, M569_04717, M569_07057, M569_05395, M569_07569, M569_10354, M569_00293, M569_14427, M569_08832, M569_11629, M569_15548, M569_15605, M569_16665, M569_06136, M569_11164, M569_05742, M569_04398, M569_03029, M569_07498, M569_15358, M569_10191, M569_09430, M569_09886, M569_07672, M569_12890,
M569_03203, M569_04269, M569_06636, M569_04060, M569_04966, M569_07697, M569_10711, M569_08040, M569_14908, M569_10947, M569_01486, M569_04750, M569_08859, M569_08902, M569_10147, M569_14987, M569_11790, M569_12386, M569_02771, M569_04787, M569_10269, M569_02629, M569_17058, M569_07754, M569_06388,
M569_10975, M569_00734, M569_14735, M569_01839, M569_16381, M569_05393, M569_15159, M569_14717, M569_05692, M569_00397, M569_17480, M569_16827, M569_00978, M569_12935, M569_00848, M569_07771, M569_09680, M569_06834, M569_02498, M569_05693, M569_09196, M569_02723, M569_09195, M569_16325, M569_11406,
M569_08655, M569_05193, M569_17055, M569_03859, M569_01051, M569_05604, M569_11580, M569_16517, M569_17179, M569_06214, M569_10181, M569_09510, M569_06503, M569_16161, M569_00348, M569_13045, M569_15953, M569_09483, M569_16151, M569_14287, M569_01651, M569_14370, M569_01882, M569_12848, M569_09130,
M569_14101, M569_15347, M569_15556, M569_17106, M569_00912, M569_15220, M569_13218, M569_10284, M569_07546, M569_01420, M569_11966, M569_04568, M569_08752, M569_07122, M569_08868, M569_03078, M569_05860, M569_00281, M569_01379, M569_13818, M569_07739, M569_09567, M569_00414, M569_02463, M569_01395,
M569_10608, M569_12894, M569_08004, M569_14063, M569_07138, M569_02931, M569_06108, M569_07614, M569_11333, M569_17279, M569_01331, M569_14716, M569_06606, M569_06875, M569_01903, M569_03339, M569_10775, M569_13600, M569_09679, M569_06385, M569_02053, M569_12464, M569_00332, M569_16490, M569_01818,
M569_07523, M569_06939, M569_08779, M569_05456, M569_05389, M569_06479, M569_10086, M569_13828, M569_06755, M569_09158, M569_17081, M569_01034, M569_06399, M569_10695, M569_15690, M569_08456, M569_07846, M569_16856, M569_15310, M569_11581, M569_16664, M569_03159, M569_11858, M569_00179, M569_14928,
M569_17004
